UMP biosynthesis via salvage pathway in Hansenula ciferrii

Class: Pyrimidine metabolism. Proteins placed by automatic annotation (unreviewed entries).

Sub-pathway: UMP from uridine
Step 1 of 1: uridine/cytidine kinase (EC 2.7.1.48). Genes: BN7_2253 (K0KMW7)
  cytidine + ATP = CMP + ADP + H(+) [RHEA:24674]
  uridine + ATP = UMP + ADP + H(+) [RHEA:16825]
